Organism: Physcomitrium patens
Source: MapMan bin assignment (MapMan store resource 542)

Porphobilinogen synthase (2):
pp3c12_10600v3.1, pp3c4_13690v3.1

Porphobilinogen deaminase (3):
pp3c6_15990v3.1, pp3c5_16770v3.1, pp3c15_6300v3.1

Synthase (1):
pp3c9_18350v3.1

MapMan bin: Coenzyme metabolism > tetrapyrrole biosynthesis > uroporphyrinogen III formation
Identifier: 7.12.2
Parent bin: Coenzyme metabolism > tetrapyrrole biosynthesis
Child terms with annotated genes: Coenzyme metabolism > tetrapyrrole biosynthesis > uroporphyrinogen III formation > porphobilinogen synthase (2); Coenzyme metabolism > tetrapyrrole biosynthesis > uroporphyrinogen III formation > porphobilinogen deaminase (3); Coenzyme metabolism > tetrapyrrole biosynthesis > uroporphyrinogen III formation > uroporphyrinogen III synthase (1)
